Organism: Desemzia incerta. Proteins placed by automatic annotation (unreviewed entries).

Sub-pathway: 5-amino-1-(5-phospho-D-ribosyl)imidazole-4-carboxamide from 5-amino-1-(5-phospho-D-ribosyl)imidazole-4-carboxylate
Step 2 of 2: adenylosuccinate lyase (EC 4.3.2.2). Genes: SAMN04488506_0372 (A0A1I5V5D4)
  N(6)-(1,2-dicarboxyethyl)-AMP = fumarate + AMP [RHEA:16853]
  (2S)-2-[5-amino-1-(5-phospho-beta-D-ribosyl)imidazole-4-carboxamido]succinate = 5-amino-1-(5-phospho-beta-D-ribosyl)imidazole-4-carboxamide + fumarate [RHEA:23920]

Pathway: IMP biosynthesis via de novo pathway (purine metabolism) in Desemzia incerta.
